L-phenylalanine biosynthesis in Amycolatopsis australiensis

Class: Amino-acid biosynthesis. Proteins placed by automatic annotation (unreviewed entries).

Sub-pathway: phenylpyruvate from prephenate
Step 1 of 1: prephenate dehydratase (EC 4.2.1.51). Genes: SAMN04489730_1056 (A0A1K1PV74)
  prephenate + H(+) = 3-phenylpyruvate + CO2 + H2O [RHEA:21648]
